Organism: Durio zibethinus
Source: MapMan bin assignment (PLAZA 5.0)

Genes assigned to this bin (5):
Duzib093G0063, Duzib093G0335, Duzib093G1038, Duzib128G1487, Duzib168G0079

MapMan bin: Protein homeostasis > proteolysis > metallopeptidase activities > M16 families > peptidase (Nardilysin-like)
Identifier: 19.4.5.4.2
Parent bin: Protein homeostasis > proteolysis > metallopeptidase activities > M16 families
